Organism: Desulfomicrobium baculatum DSM 4028. Proteins placed by automatic annotation (unreviewed entries).

Sub-pathway: ADP-L-glycero-beta-D-manno-heptose from D-glycero-beta-D-manno-heptose 7-phosphate
Step 4 of 4: ADP-glyceromanno-heptose 6-epimerase (EC 5.1.3.20). Genes: hldD (Dbac_3482, C7LQP8)
  ADP-D-glycero-beta-D-manno-heptose = ADP-L-glycero-beta-D-manno-heptose [RHEA:17577]

Pathway: ADP-L-glycero-beta-D-manno-heptose biosynthesis (nucleotide-sugar biosynthesis) in Desulfomicrobium baculatum DSM 4028.
